Arginine and proline metabolism in Weissella ceti WS105
Subsystem of EMBL GEMs Weissella ceti WS105, a genome-scale metabolic model of Weissella ceti WS105. It holds 6 reactions and 4 genes.
The model file names no subsystems; reactions are grouped by the subsystem or pathway that their identifiers have in BiGG, VMH, KEGG or MetaCyc, so a group may be only a fragment of its pathway.

1. Carbamoyl-phosphate synthase (glutamine-hydrolysing) (CBPS), EC 6.3.5.5
   2 ATP + L-Glutamine + H2O + Bicarbonate → 2 ADP + Carbamoyl phosphate + L-Glutamate + 2 H+ + Phosphate  (cytosol)
   Genes: WP_009495411.1 and WP_009495413.1

2. Ornithine carbamoyltransferase (OCBT), EC 2.1.3.3
   Carbamoyl phosphate + Ornithine ⇌ L-Citrulline + H+ + Phosphate  (cytosol)
   Genes: WP_009765111.1

3. Ornithine transaminase (ORNTA), EC 2.6.1.13
   2-Oxoglutarate + Ornithine → L-Glutamate + L-Glutamate 5-semialdehyde  (cytosol)

4. L-glutamate 5-semialdehyde dehydratase (spontaneous) (G5SADs)
   L-Glutamate 5-semialdehyde → 1-Pyrroline-5-carboxylate + H+ + H2O  (cytosol)
   Genes: none (spontaneous)

5. Pyrroline-5-carboxylate reductase (P5CR), EC 1.5.1.2
   1-Pyrroline-5-carboxylate + 2 H+ + NADPH → NADP+ + L-Proline  (cytosol)
   Genes: WP_009495621.1

6. Pyrroline-5-carboxylate reductase(nadh) (P5CRx), EC 1.5.99.8
   1-Pyrroline-5-carboxylate + 2 H+ + NADH → NAD+ + L-Proline  (cytosol)
   Genes: WP_009495621.1

Genes: WP_009495411.1, WP_009495413.1, WP_009765111.1, WP_009495621.1